Organism: Phyllostachys edulis
Source: MapMan bin assignment (PLAZA 5.0)

Biosynthesis (9):
PH02Gene09813 PH02Gene11396 PH02Gene32781 PH02Gene06327 PH02Gene22805 PH02Gene32037 PH02Gene50071 PH02Gene08221 PH02Gene43300

Perception and signal transduction (55):
PH02Gene00273, PH02Gene00822, PH02Gene02205, PH02Gene03006, PH02Gene05038, PH02Gene06043, PH02Gene06352, PH02Gene07577, PH02Gene08597, PH02Gene12271, PH02Gene12906, PH02Gene12910, PH02Gene13331, PH02Gene13567, PH02Gene16842, PH02Gene16843, PH02Gene17388, PH02Gene17901, PH02Gene18379, PH02Gene19266, PH02Gene20679, PH02Gene20696, PH02Gene21453, PH02Gene21499, PH02Gene21628,
PH02Gene21834, PH02Gene23672, PH02Gene24988, PH02Gene26561, PH02Gene26817, PH02Gene30030, PH02Gene31627, PH02Gene31946, PH02Gene32060, PH02Gene32438, PH02Gene32452, PH02Gene33039, PH02Gene33942, PH02Gene34265, PH02Gene35463, PH02Gene36876, PH02Gene38033, PH02Gene39917, PH02Gene40495, PH02Gene41124, PH02Gene41477, PH02Gene42049, PH02Gene42056, PH02Gene42834, PH02Gene43060,
PH02Gene43196, PH02Gene47673, PH02Gene47917, PH02Gene48563, PH02Gene50015

Conjugation and degradation (6):
PH02Gene12052, PH02Gene21008, PH02Gene26337, PH02Gene29100, PH02Gene25240, PH02Gene48274

MapMan bin: Phytohormone action > brassinosteroid
Identifier: 11.3
Parent bin: Phytohormone action
Child terms with annotated genes: Phytohormone action > brassinosteroid > biosynthesis (9); Phytohormone action > brassinosteroid > perception and signal transduction (55); Phytohormone action > brassinosteroid > conjugation and degradation (6)
